Redox homeostasis > thiol-based redox regulation > peroxiredoxin activities > typical 2-Cys peroxiredoxin (2-CysPrx)
Spirodela polyrhiza, MapMan bin assignment (PLAZA 5.0)

Identifier: 10.4.2.1
Parent bin: Redox homeostasis > thiol-based redox regulation > peroxiredoxin activities

Genes assigned to this bin (1):
- Spipo9G0036000
